Alanine, aspartate and glutamate metabolism in Brucella suis biovar 1 (strain 1330)
Subsystem of Path2Models BMID000000142422, a genome-scale metabolic model of Brucella suis biovar 1 (strain 1330). It holds 26 reactions and 28 genes.
The model assigns no subsystems; reactions are grouped by the KEGG pathway of their KEGG reaction, so a group may be only a fragment of its pathway. Arrows are two-way because the pipeline did not curate directions.

1. 5-phosphoribosylamine:diphosphate phospho-alpha-D-ribosyltransferase (glutamate-amidating) (MNXR55597_i), EC 2.4.2.14
   H2O + L-glutamine zwitterion + 5-phosphoribosyl diphosphate <=> diphosphate(3-) + 5-phosphonato-D-ribosylaminium(1-) + L-glutamate  (intracellular)
   Genes: BS1330_I0447
   KEGG R01072

2. hydrogen-carbonate:L-glutamine amido-ligase (ADP-forming, carbamate-phosphorylating) (MNXR33037_i), EC 6.3.5.5
   H2O + 2 ATP + L-glutamine zwitterion + bicarbonate <=> 2 H(+) + carbamoyl phosphate(2-) + 2 ADP + L-glutamate + phosphate  (intracellular)
   Genes: BS1330_I1477 or BS1330_I1482
   KEGG R00575

3. carbamoyl-phosphate:L-aspartate carbamoyltransferase (MNXR856_i), EC 2.1.3.2
   H(+) + N-carbamoyl-L-aspartate(2-) + phosphate <=> carbamoyl phosphate(2-) + L-aspartate(1-)  (intracellular)
   Genes: BS1330_II0594
   KEGG R01397

4. IMP:L-aspartate ligase (GDP-forming) (MNXR54990_i), EC 6.3.4.4
   H(+) + IMP(2-) + L-aspartate(1-) + GTP <=> 2 H(+) + GDP(2-) + N(6)-(1,2-dicarboxylatoethyl)-AMP(4-) + phosphate  (intracellular)
   Genes: BS1330_I1677
   KEGG R01135

5. N6-(1,2-dicarboxyethyl)AMP AMP-lyase (fumarate-forming) (MNXR514_i), EC 4.3.2.2
   AMP + fumarate(2-) <=> N(6)-(1,2-dicarboxylatoethyl)-AMP(4-)  (intracellular)
   Genes: BS1330_I0845
   KEGG R01083

6. L-Asparagine amidohydrolase (MNXR842_i), EC 3.5.1.1, 3.5.1.38, 3.5.5.4
   NH4(+) + L-aspartate(1-) <=> L-asparagine zwitterion + H2O  (intracellular)
   Genes: BS1330_I1954 or BS1330_I1956
   KEGG R00485

7. L-aspartate:ammonia ligase (AMP-forming) (MNXR844_i), EC 6.3.1.1, 6.3.5.4
   H(+) + diphosphate(3-) + AMP + L-asparagine zwitterion <=> NH4(+) + ATP + L-aspartate(1-)  (intracellular)
   Genes: BS1330_I1954 or BS1330_I1956
   KEGG R00483

8. L-Aspartate:2-oxoglutarate aminotransferase (MNXR32641_i), EC 2.6.1.1
   oxaloacetate + L-glutamate <=> 2-oxoglutarate + L-aspartate(1-)  (intracellular)
   Genes: BS1330_I1489
   KEGG R00355

9. L-Glutamate:NADP+ oxidoreductase (transaminating) (MNXR31609_i), EC 1.4.1.13
   H(+) + 2-oxoglutarate + L-glutamine zwitterion + NADPH <=> NADP(+) + 2 L-glutamate  (intracellular)
   Genes: BS1330_I0284 or BS1330_II0054 or BS1330_II0055 or BS1330_I0227 or BS1330_I1489 or BS1330_I1813
   KEGG R00114

10. L-glutamate:NAD+ oxidoreductase (transaminating) (MNXR31608_i), EC 1.4.1.14
   H(+) + NADH(2-) + 2-oxoglutarate + L-glutamine zwitterion <=> NAD(+) + 2 L-glutamate  (intracellular)
   Genes: BS1330_I0284 or BS1330_II0054 or BS1330_II0055 or BS1330_I0227 or BS1330_I1489 or BS1330_I1813
   KEGG R00093

11. L-glutamate:NAD+ oxidoreductase (deaminating) (MNXR32818_i), EC 1.4.1.2, 1.4.1.3, 1.4.1.4
   H2O + NAD(+) + L-glutamate <=> H(+) + NADH(2-) + NH4(+) + 2-oxoglutarate  (intracellular)
   Genes: BS1330_I1813 or BS1330_I0227 or BS1330_I0284 or BS1330_I1489 or BS1330_II0054 or BS1330_II0055
   KEGG R00243

12. L-Glutamate:NADP+ oxidoreductase (deaminating) (MNXR33333_i), EC 1.4.1.13, 1.4.1.2, 1.4.1.3, 1.4.1.4
   H2O + NADP(+) + L-glutamate <=> H(+) + NH4(+) + 2-oxoglutarate + NADPH  (intracellular)
   Genes: BS1330_I0227 or BS1330_I0284 or BS1330_I1489 or BS1330_I1813 or BS1330_II0054 or BS1330_II0055
   KEGG R00248

13. 4-aminobutanoate:2-oxoglutarate aminotransferase (MNXR30569_i), EC 2.6.1.19
   4-oxobutanoate + L-glutamate <=> 4-aminobutanoate + 2-oxoglutarate  (intracellular)
   Genes: BS1330_I0191
   KEGG R01648

14. 4-aminobutyrate transaminase (pyruvate dependent) (MNXR22781_i), EC 2.6.1.-, 2.6.1.96
   4-oxobutanoate + L-alanine zwitterion <=> 4-aminobutanoate + pyruvate  (intracellular)
   Genes: BS1330_I0191
   KEGG R10178

15. L-Alanine:2-oxoglutarate aminotransferase (MNXR32635_i), EC 2.6.1.2
   pyruvate + L-glutamate <=> 2-oxoglutarate + L-alanine zwitterion  (intracellular)
   Genes: BS1330_I1489
   KEGG R00258

16. L-Aspartate ammonia-lyase (MNXR869_i), EC 3.5.1.38, 4.3.1.1
   NH4(+) + fumarate(2-) <=> L-aspartate(1-)  (intracellular)
   Genes: BS1330_I1952
   KEGG R00490

17. L-Citrulline:L-aspartate ligase (AMP-forming) (MNXR783_i), EC 6.3.4.5
   H(+) + diphosphate(3-) + AMP + (N(omega)-L-arginino)succinate(1-) <=> L-citrulline zwitterion + ATP + L-aspartate(1-)  (intracellular)
   Genes: BS1330_I0074
   KEGG R01954

18. L-aspartate:L-glutamine amido-ligase (AMP-forming) (MNXR33036_i), EC 6.3.5.4
   H2O + ATP + L-glutamine zwitterion + L-aspartate(1-) <=> H(+) + diphosphate(3-) + AMP + L-asparagine zwitterion + L-glutamate  (intracellular)
   Genes: BS1330_I1954 or BS1330_I1956 or BS1330_I0284 or BS1330_II0054 or BS1330_II0055
   KEGG R00578

19. L-Glutamate:ammonia ligase (ADP-forming) (MNXR32767_i), EC 6.3.1.2
   H(+) + L-glutamine zwitterion + ADP + phosphate <=> NH4(+) + ATP + L-glutamate  (intracellular)
   Genes: BS1330_I1000 or BS1330_II0725 or BS1330_II0761 or BS1330_II0337
   KEGG R00253

20. L-Glutamine amidohydrolase (MNXR32746_i), EC 1.4.1.13, 1.4.7.1, 3.5.1.2, 3.5.1.38, 4.3.3.6, 6.3.5.4, 6.3.5.5
   H2O + L-glutamine zwitterion <=> NH4(+) + L-glutamate  (intracellular)
   Genes: BS1330_II0337 or BS1330_I1000 or BS1330_II0725 or BS1330_II0761
   KEGG R00256

21. (S)-1-pyrroline-5-carboxylate:NAD+ oxidoreductase (MNXR32068_i), EC 1.5.1.-, 1.5.1.12
   2 H2O + (S)-1-pyrroline-5-carboxylate + NAD(+) <=> H(+) + NADH(2-) + L-glutamate  (intracellular)
   Genes: BS1330_II0715
   KEGG R00707

22. (S)-1-pyrroline-5-carboxylate:NADP+ oxidoreductase (MNXR32829_i), EC 1.5.1.12
   2 H2O + (S)-1-pyrroline-5-carboxylate + NADP(+) <=> H(+) + NADPH + L-glutamate  (intracellular)
   Genes: BS1330_II0715
   KEGG R00708

23. L-glutamine:D-fructose-6-phosphate isomerase (deaminating) (MNXR37162_i), EC 2.6.1.16
   L-glutamine zwitterion + beta-D-fructofuranose 6-phosphate(2-) <=> 2-ammonio-2-deoxy-D-glucopyranose 6-phosphate(1-) + L-glutamate  (intracellular)
   Genes: BS1330_II0577 or BS1330_II0904
   KEGG R00768

24. Succinate-semialdehyde:NAD+ oxidoreductase (MNXR4909_i), EC 1.2.1.16, 1.2.1.24
   2 H(+) + NADH(2-) + succinate(2-) <=> 4-oxobutanoate + H2O + NAD(+)  (intracellular)
   Genes: BS1330_I1634 or BS1330_II0396 or BS1330_II1068
   KEGG R00713

25. Succinate-semialdehyde:NADP+ oxidoreductase (MNXR4910_i), EC 1.2.1.16, 1.2.1.79
   2 H(+) + succinate(2-) + NADPH <=> 4-oxobutanoate + H2O + NADP(+)  (intracellular)
   Genes: BS1330_I1634 or BS1330_II0396 or BS1330_II1068
   KEGG R00714

26. 2-(Nomega-L-arginino)succinate arginine-lyase (fumarate-forming) (MNXR782_i), EC 4.3.2.1
   L-argininium(1+) + fumarate(2-) <=> (N(omega)-L-arginino)succinate(1-)  (intracellular)
   Genes: BS1330_I1975
   KEGG R01086